One subsystem of EMBL GEMs Aureimonas phyllosphaerae L9 753 KACC 16231 DSM 25026, a genome-scale metabolic model of Aureimonas phyllosphaerae L9 753 KACC 16231 DSM 25026: 19 reactions and 24 genes.
The model file names no subsystems; reactions are grouped by the subsystem or pathway that their identifiers have in BiGG, VMH, KEGG or MetaCyc, so a group may be only a fragment of its pathway.

1. 3-deoxy-D-arabino-heptulosonate 7-phosphate synthetase, EC 2.5.1.54
   D-Erythrose 4-phosphate + H2O + Phosphoenolpyruvate -> 2-Dehydro-3-deoxy-D-arabino-heptonate 7-phosphate + Phosphate  (cytosol)
   Genes: WP_090959723.1

2. 3-dehydroquinate synthase, EC 4.2.3.4
   2-Dehydro-3-deoxy-D-arabino-heptonate 7-phosphate -> 3-Dehydroquinate + Phosphate  (cytosol)
   Genes: WP_090963571.1

3. 3-dehydroquinate dehydratase, irreversible, EC 4.2.1.10
   3-Dehydroquinate -> 3-Dehydroshikimate + H2O  (cytosol)
   Genes: WP_090964740.1

4. Shikimate dehydrogenase, EC 1.1.1.282
   3-Dehydroshikimate + H+ + NADPH <-> NADP+ + Shikimate  (cytosol)
   Genes: WP_090964742.1 or WP_090965097.1

5. Shikimate kinase, EC 2.7.1.71
   ATP + Shikimate -> ADP + H+ + Shikimate 5-phosphate  (cytosol)
   Genes: WP_090963573.1

6. 3-phosphoshikimate 1-carboxyvinyltransferase, EC 2.5.1.19
   Phosphoenolpyruvate + Shikimate 5-phosphate <-> 5-O-(1-Carboxyvinyl)-3-phosphoshikimate + Phosphate  (cytosol)
   Genes: WP_090963268.1

7. Chorismate synthase, EC 4.2.3.5
   5-O-(1-Carboxyvinyl)-3-phosphoshikimate -> Chorismate + Phosphate  (cytosol)
   Genes: WP_090963974.1

8. Anthranilate synthase, EC 4.1.3.27
   Chorismate + L-Glutamine -> Anthranilate + L-Glutamate + H+ + Pyruvate  (cytosol)
   Genes: WP_090961115.1 or WP_090965812.1 or (WP_090961115.1 and WP_090964517.1) or (WP_090961115.1 and WP_090965812.1)

9. Anthranilate phosphoribosyltransferase, EC 2.4.2.18
   Anthranilate + 5-Phospho-alpha-D-ribose 1-diphosphate -> Diphosphate + N-(5-Phospho-D-ribosyl)anthranilate  (cytosol)
   Genes: WP_090961115.1 or WP_090964517.1 or WP_090965812.1

10. Phosphoribosylanthranilate isomerase (irreversible), EC 5.3.1.24
   N-(5-Phospho-D-ribosyl)anthranilate -> 1-(2-Carboxyphenylamino)-1-deoxy-D-ribulose 5-phosphate  (cytosol)
   Genes: WP_090963909.1

11. Indole-3-glycerol-phosphate synthase, EC 4.1.1.48
   1-(2-Carboxyphenylamino)-1-deoxy-D-ribulose 5-phosphate + H+ -> C'-(3-Indolyl)-glycerol 3-phosphate + CO2 + H2O  (cytosol)
   Genes: WP_090964516.1

12. Tryptophan synthase (indoleglycerol phosphate), EC 4.2.1.20
   C'-(3-Indolyl)-glycerol 3-phosphate + L-Serine -> Glyceraldehyde 3-phosphate + H2O + L-Tryptophan  (cytosol)
   Genes: WP_090963903.1 and WP_090963907.1

13. Tryptophan synthase (indoleglycerol phosphate), EC 4.2.1.20
   C'-(3-Indolyl)-glycerol 3-phosphate -> Glyceraldehyde 3-phosphate + Indole  (cytosol)
   Genes: WP_090963903.1

14. Tryptophan synthase (indole), EC 4.2.1.20
   Indole + L-Serine -> H2O + L-Tryptophan  (cytosol)
   Genes: WP_090963907.1

15. Phenylalanine transaminase, EC 2.6.1.9
   2-Oxoglutarate + L-Phenylalanine <-> L-Glutamate + Phenylpyruvate  (cytosol)
   Genes: WP_090958166.1 or WP_090960969.1 or WP_090961008.1 or WP_090962774.1 or WP_090962842.1 or WP_090964154.1

16. Tyrosine transaminase, EC 2.6.1.1, 2.6.1.5, 2.6.1.57
   2-Oxoglutarate + L-Tyrosine <-> 3-(4-Hydroxyphenyl)pyruvate + L-Glutamate  (cytosol)
   Genes: WP_090958166.1 or WP_090960969.1 or WP_090962774.1 or WP_090962842.1 or WP_090964154.1

17. Chorismate mutase, EC 5.4.99.5
   Chorismate -> Prephenate  (cytosol)
   Genes: WP_055890081.1

18. Prephenate dehydrogenase, EC 1.3.1.12
   NAD+ + Prephenate -> 3-(4-Hydroxyphenyl)pyruvate + CO2 + NADH  (cytosol)
   Genes: WP_055890081.1 or WP_090962841.1 or WP_090963268.1

19. Prephenate dehydratase, EC 4.2.1.91
   H+ + Prephenate -> CO2 + H2O + Phenylpyruvate  (cytosol)
   Genes: WP_090961893.1

Genes: WP_090961115.1, WP_090964517.1, WP_090965812.1, WP_055890081.1, WP_090963974.1, WP_090959723.1, WP_090963571.1, WP_090964740.1, WP_090964516.1, WP_090958166.1, WP_090960969.1, WP_090961008.1, WP_090962774.1, WP_090962842.1, WP_090964154.1, WP_090962841.1, WP_090963268.1, WP_090961893.1, WP_090963909.1, WP_090964742.1, WP_090965097.1, WP_090963573.1, WP_090963903.1, WP_090963907.1

Subsystem: Tyrosine, Tryptophan, and Phenylalanine Metabolism